Biosynthesis of various plant secondary metabolites - Escherichia coli BL21(DE3)
KEGG pathway ebe00999
Organism: Escherichia coli BL21(DE3) (Prokaryotes > Bacteria > Enterobacteria > Escherichia)
Derived from the reference map by orthology, which does not show that the pathway is active here.
Class: Metabolism > Biosynthesis of other secondary metabolites

Reactions:
- L-Methionine => S-Adenosyl-L-methionine. Orthophosphate + Diphosphate + S-Adenosyl-L-methionine <=> ATP + L-Methionine + H2O (R00177, EC 2.5.1.6). Catalysed by S-adenosylmethionine synthetase: metK (B21_02735).
- cis-beta-D-Glucosyl-2-hydroxycinnamate => cis-2-Hydroxycinnamate. cis-beta-D-Glucosyl-2-hydroxycinnamate + H2O <=> cis-2-Hydroxycinnamate + D-Glucose (R04998, EC 3.2.1.21). Catalysed by beta-glucosidase: bglX (B21_02020).
- 3-Dehydroshikimate => 3,5-Dehydroshikimate. 3-Dehydroshikimate + NADP+ <=> 3,5-Dehydroshikimate + NADPH + H+ (R12885, EC 1.1.1.25). Catalysed by shikimate dehydrogenase: aroE (B21_03083).

Compounds on the reference map, across all species:
S-Adenosyl-L-methionine; Acetyl-CoA; Oxaloacetate; L-Aspartate; L-Methionine; Phosphoenolpyruvate; L-Tryptophan; L-Phenylalanine; L-Tyrosine; Malonyl-CoA; Anthranilate; Agmatine; p-Coumaroyl-CoA; Chorismate; Prephenate; Caffeoyl-CoA; Geranylgeranyl diphosphate; Feruloyl-CoA; trans-Cinnamate; trans,trans-Farnesyl diphosphate; Indole; Shikimate; Coniferyl alcohol; Squalene; Bergaptol; Xanthotoxol; (S)-2,3-Epoxysqualene; 1-O-Galloyl-beta-D-glucose; 3-(2-Hydroxyphenyl)propanoate; Gallate; Scopolin; Bergapten; Scopoletin; trans-2-Hydroxycinnamate; Xanthotoxin; Isopimpinellin; Dihydrocoumarin; 3-Dehydroshikimate; 5-Hydroxyxanthotoxin; Indoleglycerol phosphate; p-Coumaroylagmatine; Pentagalloylglucose; DIMBOA-glucoside; trans-beta-D-Glucosyl-2-hydroxycinnamate; Nicotianamine; (+)-Pinoresinol; cis-2-Hydroxycinnamate; cis-beta-D-Glucosyl-2-hydroxycinnamate; Coumarin; Zeaxanthin; Dronabinol; Cannabidiol; Gramine; Hordatine A; Hordatine B; Crocetin; Crocin; beta-Amyrin; Echinocystic acid; Ginsenoside Rg1; Quillaic acid; Angelicin; Esculetin; Fraxetin; Marmesin; Psoralen; Scoparone; Umbelliferone; Deoxypodophyllotoxin; Dihydroanhydropodorhizol; Lariciresinol; Matairesinol; Cannabidiolic acid; Podophyllotoxin; 3-Hydroxyindolin-2-one; Indolin-2-one; 2'-Deoxymugineic acid; 3''-Deamino-3''-oxonicotianamine; Mugineic acid; 3-Epihydroxymugineic acid; 3-Epihydroxy-2'-deoxymugineic acid; HBOA; DIBOA; DIBOA-glucoside; Picrocrocin; Safranal; Oleanolic acid; trans-Crocetin (beta-D-glucosyl) (beta-D-gentibiosyl) ester; TRIBOA-glucoside; Isoscopoletin; Osthenol; Demethylsuberosin; Secoisolariciresinol; Feruloylagmatine; (+)-Columbianetin; Crocetin dialdehyde; (3S)-3-Hydroxycyclocitral; Dammarenediol-II; beta-D-Glucosyl crocetin; Bis(beta-D-glucosyl) crocetin; beta-D-Gentiobiosyl crocetin; Cannabigerolate; 3,5,7-Trioxododecanoyl-CoA; 2,4-Dihydroxy-6-pentylbenzoate; (-)-Lariciresinol; (-)-Pinoresinol; (+)-Secoisolariciresinol; Ginsenoside Rb1; Protopanaxadiol; Protopanaxatriol; Ginsenoside Rd; Ginsenoside Rg3; Ginsenoside F2; Ginsenoside F1; beta-Citraurin; Bursehernin; (-)-5'-Demethylyatein; Pluviatolide; 6-Hydroxyferuloyl-CoA; 3-(Aminomethyl)indole; (1H-Indol-3-yl)-N-methylmethanamine; Delta9-Tetrahydrocannabinolate; Sideretin; 2,4-Dihydroxycinnamoyl-CoA; Ginsenoside C-K; (20S)-Ginsenoside Rh2; Ginsenoside Rh1; Bergamottin; Epoxybergamottin; 6',7'-Dihydroxybergamottin; 3,5-Dehydroshikimate; 5,8-Dihydroxypsoralen; 8-Hydroxybergapten; 6,7,8-Trihydroxycoumarin; Quillaic acid 3-O-beta-D-glucuronide; Quillaic acid 3-O-beta-D-galactosyl-1,2-beta-D-glucuronide; Quillaic acid 3-O-beta-D-xylosyl-1,3-(beta-D-galactosyl-1,2)-beta-D-glucuronide; Quillaic acid 3-O-alpha-L-rhamnosyl-1,3-(beta-D-galactosyl-1,2)-beta-D-glucuronide; Quillaic acid 3-O-beta-D-xylosyl-1,3-(beta-D-galactosyl-1,2)-beta-D-glucuronide-28-O-beta-D-fucoside; Quillaic acid 3-O-alpha-L-rhamnosyl-1,3-(beta-D-galactosyl-1,2)-beta-D-glucuronide-28-O-beta-D-fucoside; Quillaic acid 3-O-beta-D-xylosyl-1,3-(beta-D-galactosyl-1,2)-beta-D-glucuronide-28-O-alpha-L-rhamnosyl-1,2-beta-D-fucoside; Quillaic acid 3-O-alpha-L-rhamnosyl-1,3-(beta-D-galactosyl-1,2)-beta-D-glucuronide-28-O-alpha-L-rhamnosyl-1,2-beta-D-fucoside; Quillaic acid 3-O-beta-D-xylosyl-1,3-(beta-D-galactosyl-1,2)-beta-D-glucuronide-28-O-beta-D-xylosyl-1,4-alpha-L-rhamnosyl-1,2-beta-D-fucoside; Quillaic acid 3-O-alpha-L-rhamnosyl-1,3-(beta-D-galactosyl-1,2)-beta-D-glucuronide-28-O-beta-D-xylosyl-1,4-alpha-L-rhamnosyl-1,2-beta-D-fucoside; Quillaic acid 3-O-beta-D-xylosyl-1,3-(beta-D-galactosyl-1,2)-beta-D-glucuronide-28-O-beta-D-xylosyl-1,3-beta-D-xylosyl-1,4-alpha-L-rhamnosyl-1,2-beta-D-fucoside; Quillaic acid 3-O-alpha-L-rhamnosyl-1,3-(beta-D-galactosyl-1,2)-beta-D-glucuronide-28-O-beta-D-xylosyl-1,3-beta-D-xylosyl-1,4-alpha-L-rhamnosyl-1,2-beta-D-fucoside; Quillaic acid 3-O-beta-D-xylosyl-1,3-(beta-D-galactosyl-1,2)-beta-D-glucuronide-28-O-beta-D-apiosyl-1,3-beta-D-xylosyl-1,4-alpha-L-rhamnosyl-1,2-beta-D-fucoside; Quillaic acid 3-O-alpha-L-rhamnosyl-1,3-(beta-D-galactosyl-1,2)-beta-D-glucuronide-28-O-beta-D-apiosyl-1,3-beta-D-xylosyl-1,4-alpha-L-rhamnosyl-1,2-beta-D-fucoside; Quillaic acid 3-O-beta-D-xylosyl-1,3-(beta-D-galactosyl-1,2)-beta-D-glucuronide 28-O-beta-D-apiosyl-1,3-beta-D-xylosyl-1,4-(beta-D-glucosyl-1,3)-alpha-L-rhamnosyl-1,2-(alpha-L-rhamnosyl-1,3)-4-O-acetyl-beta-D-fucoside

Related pathways:
- Glycolysis / Gluconeogenesis; Citrate cycle (TCA cycle); Cysteine and methionine metabolism; Phenylalanine, tyrosine and tryptophan biosynthesis; Terpenoid backbone biosynthesis
